Chorismate biosynthesis in endosymbiont of Riftia pachyptila (vent Ph05)

Class: Metabolic intermediate biosynthesis. Proteins placed by automatic annotation (unreviewed entries).

Sub-pathway: chorismate from D-erythrose 4-phosphate and phosphoenolpyruvate
Step 1 of 7: 3-deoxy-7-phosphoheptulonate synthase (EC 2.5.1.54). Genes: aroG (Rifp1Sym_at00220, G2DBP7)
  D-erythrose 4-phosphate + phosphoenolpyruvate + H2O = 7-phospho-2-dehydro-3-deoxy-D-arabino-heptonate + phosphate [RHEA:14717]
Step 2 of 7: 3-dehydroquinate synthase (EC 4.2.3.4). Genes: aroB (Rifp1Sym_aa00430, G2D918)
  7-phospho-2-dehydro-3-deoxy-D-arabino-heptonate = 3-dehydroquinate + phosphate [RHEA:21968]
Step 3 of 7: 3-dehydroquinate dehydratase (EC 4.2.1.10). Genes: aroQ (Rifp1Sym_bq00250, G2DDS6)
  3-dehydroquinate = 3-dehydroshikimate + H2O [RHEA:21096]
Step 4 of 7: shikimate dehydrogenase (NADP(+)) (EC 1.1.1.25). Genes: aroE (Rifp1Sym_es00030, G2DHC2)
  shikimate + NADP(+) = 3-dehydroshikimate + NADPH + H(+) [RHEA:17737]
Step 5 of 7: shikimate kinase (EC 2.7.1.71). Genes: aroK (Rifp1Sym_aa00440, G2D919)
  shikimate + ATP = 3-phosphoshikimate + ADP + H(+) [RHEA:13121]
Step 6 of 7: 3-phosphoshikimate 1-carboxyvinyltransferase (EC 2.5.1.19). Genes: aroA (Rifp1Sym_ce00160, G2DER3)
  3-phosphoshikimate + phosphoenolpyruvate = 5-O-(1-carboxyvinyl)-3-phosphoshikimate + phosphate [RHEA:21256]
Step 7 of 7: chorismate synthase (EC 4.2.3.5). Genes: aroC (Rifp1Sym_bh00170, G2DD14)
  5-O-(1-carboxyvinyl)-3-phosphoshikimate = chorismate + phosphate [RHEA:21020]
